Gut microbiome atlas model msp_0606: Selenocompound metabolism
Organism: unclassified Ruminococcus (metagenomic species pangenome msp_0606)
6 reactions.
The model file names no subsystems; reactions are grouped by the subsystem or pathway that their identifiers have in BiGG, VMH, KEGG or MetaCyc, so a group may be only a fragment of its pathway.

- H2O + Selenomethionine ⇌ NH3 + 2-Oxobutyrate + Methaneselenol in the cytosol. Selenomethionine methanethiol-lyase (deaminating) (EC 4.4.1.11), no gene assigned.
- ATP + Selenate ⇌ PPi + Adenylylselenate in the cytosol. ATP:sulfate adenylyltransferase (EC 2.7.7.4), no gene assigned.
- Selenocysteine + O-Succinylhomoserine ⇌ Succinate + H+ + Selenocystathionine in the cytosol. O-Succinyl-L-homoserine succinate-lyase (adding cysteine) (EC 2.5.1.48), no gene assigned.
- H2O + Selenocystathionine → NH3 + Pyruvate + Selenohomocysteine in the cytosol. Selenocystathionine L-homocysteine-lyase (deaminating) (EC 4.4.1.8), no gene assigned.
- Selenocysteine + O-Phosphorylhomoserine ⇌ Phosphate + H+ + Selenocystathionine in the cytosol. O-Phosphorylhomoserine succinate-lyase (adding cysteine) (EC 2.5.1.48), no gene assigned.
- 3 NADPH + 3 H+ + Selenite → 3 H2O + 3 NADP + Selenide in the cytosol. Hydrogen selenide:NADP+ oxidoreductase (EC 1.8.1.-), no gene assigned.